Organism: Ornithinimicrobium humiphilum. Proteins placed by automatic annotation (unreviewed entries).

Member: glycine hydroxymethyltransferase (EC 2.1.2.1). Genes: glyA (FB476_0816, A0A543KLK0)
  (6R)-5,10-methylene-5,6,7,8-tetrahydrofolate + glycine + H2O = (6S)-5,6,7,8-tetrahydrofolate + L-serine [RHEA:15481]
Member: formate--tetrahydrofolate ligase (EC 6.3.4.3). Genes: fhs (FB476_2666, A0A543KRP6)
  (6S)-5,6,7,8-tetrahydrofolate + formate + ATP = (6R)-10-formyltetrahydrofolate + ADP + phosphate [RHEA:20221]
Member: methenyltetrahydrofolate cyclohydrolase (EC 3.5.4.9); methylenetetrahydrofolate dehydrogenase (NADP(+)) (EC 1.5.1.5). Genes: folD (FB476_2353, A0A543KQU0)
  (6R)-5,10-methenyltetrahydrofolate + H2O = (6R)-10-formyltetrahydrofolate + H(+) [RHEA:23700]
  (6R)-5,10-methylene-5,6,7,8-tetrahydrofolate + NADP(+) = (6R)-5,10-methenyltetrahydrofolate + NADPH [RHEA:22812]
Other members. Genes: FB476_2772 (A0A543K7P7)

Pathway: tetrahydrofolate interconversion (one-carbon metabolism) in Ornithinimicrobium humiphilum.
